5-phospho-alpha-D-ribose 1-diphosphate biosynthesis in Mycolicibacterium iranicum

Class: Metabolic intermediate biosynthesis. Proteins placed by automatic annotation (unreviewed entries).

Sub-pathway: 5-phospho-alpha-D-ribose 1-diphosphate from D-ribose 5-phosphate (route I)
Step 1 of 1: ribose-phosphate diphosphokinase (EC 2.7.6.1). Genes: prs (FHR72_002505, A0A839QCP9)
  D-ribose 5-phosphate + ATP = 5-phospho-alpha-D-ribose 1-diphosphate + AMP + H(+) [RHEA:15609]
